Pathway: Benzoate degradation - Niallia circulans
KEGG pathway bcir00362
Organism: Niallia circulans (Prokaryotes > Bacteria > Bacilli > Niallia)
The steps and any description are KEGG's general ones. This genome's genes are matched to them by orthology.
Class: Metabolism > Xenobiotics biodegradation and metabolism

Reactions
  Catechol => 2-Hydroxymuconate semialdehyde. Catechol + Oxygen <=> 2-Hydroxymuconate semialdehyde (R00816, EC 1.13.11.2). Catalysed by catechol 2,3-dioxygenase: C2I06_21990.
  2-Hydroxymuconate <=> gamma-Oxalocrotonate (R03966, EC 5.3.2.6). Catalysed by 4-oxalocrotonate tautomerase: C2I06_17045.
  2-Carboxy-2,5-dihydro-5-oxofuran-2-acetate <=> 2-Oxo-2,3-dihydrofuran-5-acetate. 2-Carboxy-2,5-dihydro-5-oxofuran-2-acetate <=> 2-Oxo-2,3-dihydrofuran-5-acetate + CO2 (R03470, EC 4.1.1.44). Catalysed by 4-carboxymuconolactone decarboxylase: C2I06_23945.
  3-Hydroxypimeloyl-CoA => 3-Oxopimeloyl-CoA. 3-Hydroxypimeloyl-CoA + NAD+ <=> 3-Oxopimeloyl-CoA + NADH + H+ (R05305, EC 1.1.1.35). Catalysed by 3-hydroxyacyl-CoA dehydrogenase: C2I06_12815.
  3-Sulfocatechol => 2-Hydroxymuconate. 3-Sulfocatechol + Oxygen + H2O <=> 2-Hydroxymuconate + Sulfite (R07795, EC 1.13.11.2). Catalysed by catechol 2,3-dioxygenase: C2I06_21990.
